Phosphatidylethanolamine biosynthesis in Oncorhynchus tshawytscha

Class: Phospholipid metabolism. Proteins placed by automatic annotation (unreviewed entries).

Sub-pathway: phosphatidylethanolamine from CDP-diacylglycerol
Step 2 of 2: phosphatidylserine decarboxylase (EC 4.1.1.65). Genes: LOC112220305 (A0A8C8C2H9), PISD (A0A8C8DA43)
  a 1,2-diacyl-sn-glycero-3-phospho-L-serine + H(+) = a 1,2-diacyl-sn-glycero-3-phosphoethanolamine + CO2 [RHEA:20828]

Not placed at a step:
Other members. Genes: PCYT2 (A0A8C8IA98)
